Organism: Triticum timopheevii subsp. timopheevii

Inferred computationally, by protein orthology, from the curated rice pathway; names of forms and residue numbers follow that pathway's proteins.

Steps in order:

(1) Methionine adenosyltransferase
L-Met + ATP + H2O -> AdoMet + Pi + PPi
Compartment: cytosol
Catalyst: S-adenosylmethionine synthetases, methionine adenosyltransferase activity (EC 2.5.1.6)
Where:
  L-Met = L-methionine zwitterion
  AdoMet = S-adenosyl-L-methionine zwitterion
  S-adenosylmethionine synthetases = any of Homologues of S-adenosylmethionine synthetase 2 (LOC_OS07G29440.1), Homologues of S-adenosylmethionine synthetase (LOC_OS01G18860.1)
  Homologues of S-adenosylmethionine synthetase 2 (LOC_OS07G29440.1) = any of Tritim_EIv0.3_1218790, Tritim_EIv0.3_1327140, Tritim_EIv0.3_0603540, Tritim_EIv0.3_0498750, Tritim_EIv0.3_1327150, Tritim_EIv0.3_1218810
  Homologues of S-adenosylmethionine synthetase (LOC_OS01G18860.1) = any of Tritim_EIv0.3_1195890, Tritim_EIv0.3_1304450
Follows, from another pathway: 5-methyltetrahydropteroyltriglutamate--homocysteine S-methyltransferase
Next: step 2

(2) 1-aminocyclopropane-1-carboxylate synthase
AdoMet -> 5'-methylthioadenosine + 1-aminocyclopropane-1-carboxylate
Compartment: cytosol
Catalyst: aminocyclopropane carboxylate synthetase, 1-aminocyclopropane-1-carboxylate synthase activity (EC 4.4.1.14)
Where:
  5'-methylthioadenosine = 5'-S-methyl-5'-thioadenosine
  1-aminocyclopropane-1-carboxylate = 1-aminocyclopropanecarboxylic acid
  aminocyclopropane carboxylate synthetase = any of Homologues of aminocyclopropane carboxylate synthase (LOC_OS04G48850.1), Homologues of aminocyclopropane carboxylate synthase (LOC_OS05G25490.1), Homologues of aminocyclopropane carboxylase synthase (LOC_OS03G51740.1)
  Homologues of aminocyclopropane carboxylate synthase (LOC_OS04G48850.1) = any of Tritim_EIv0.3_0408210, Tritim_EIv0.3_0275790
  Homologues of aminocyclopropane carboxylate synthase (LOC_OS05G25490.1) = any of Tritim_EIv0.3_0579240, Tritim_EIv0.3_0475820
  Homologues of aminocyclopropane carboxylase synthase (LOC_OS03G51740.1) = any of Tritim_EIv0.3_0695550, Tritim_EIv0.3_0834160
Next: step 3
Leads on, in another pathway, to: 1-aminocyclopropane-1-carboxylate oxidase

(3) Methylthioadenosine nucleosidase
5'-methylthioadenosine + H2O -> 5-methylthioribose + Ade
Compartment: cytosol
Catalyst: Homologues of MTA/SAH nucleosidase (LOC_OS06G02220.1), methylthioadenosine nucleosidase activity (EC 3.2.2.16)
Where:
  5-methylthioribose = S-methyl-5-thio-D-ribose
  Ade = adenine
  Homologues of MTA/SAH nucleosidase (LOC_OS06G02220.1) = any of Tritim_EIv0.3_1375520, Tritim_EIv0.3_0653530, Tritim_EIv0.3_1504950
Next: step 4

(4) 5-methylthioribose kinase
ATP + 5-methylthioribose -> ADP + 5-methylthioribose-1-phosphate
Compartment: cytosol
Catalyst: Homologues of methylthioribose kinase (LOC_OS04G57410.1), S-methyl-5-thioribose kinase activity (EC 2.7.1.100)
Where:
  5-methylthioribose-1-phosphate = S-methyl-5-thio-alpha-D-ribose 1-phosphate
  Homologues of methylthioribose kinase (LOC_OS04G57410.1) = any of Tritim_EIv0.3_0304200, Tritim_EIv0.3_0441010
Next: step 5

(5) 5-methylthioribose-1-phosphate isomerase
5-methylthioribose-1-phosphate -> 5-methylthioribulose-1-phosphate
Compartment: cytosol
Catalyst: Homologues of methylthioribose-1-phosphate isomerase (LOC_OS11G11050.1), S-methyl-5-thioribose-1-phosphate isomerase activity (EC 5.3.1.23)
Where:
  5-methylthioribulose-1-phosphate = S-methyl-5-thio-D-ribulose 1-phosphate
  Homologues of methylthioribose-1-phosphate isomerase (LOC_OS11G11050.1) = any of Tritim_EIv0.3_0706300, Tritim_EIv0.3_0844010

Genes (21): Tritim_EIv0.3_0275790, Tritim_EIv0.3_0304200, Tritim_EIv0.3_0408210, Tritim_EIv0.3_0441010, Tritim_EIv0.3_0475820, Tritim_EIv0.3_0498750, Tritim_EIv0.3_0579240, Tritim_EIv0.3_0603540, Tritim_EIv0.3_0653530, Tritim_EIv0.3_0695550, Tritim_EIv0.3_0706300, Tritim_EIv0.3_0834160, Tritim_EIv0.3_0844010, Tritim_EIv0.3_1195890, Tritim_EIv0.3_1218790, Tritim_EIv0.3_1218810, Tritim_EIv0.3_1304450, Tritim_EIv0.3_1327140, Tritim_EIv0.3_1327150, Tritim_EIv0.3_1375520, Tritim_EIv0.3_1504950

Name of the pathway: Methionine salvage pathway
Plant Reactome R-TTI-1119624; GO: L-methionine salvage (GO:0071267)

Part of: Amino acid metabolism